Urate degradation in Paramormyrops kingsleyae

Class: Purine metabolism. Proteins placed by automatic annotation (unreviewed entries).

Sub-pathway: (S)-allantoin from urate
Step 1 of 3: factor independent urate hydroxylase (EC 1.7.3.3). Genes: ENSPKIG00000022605.1 (A0A3B3QJG4)
  urate + O2 + H2O = 5-hydroxyisourate + H2O2 [RHEA:21368]
Step 3 of 3: 2-oxo-4-hydroxy-4-carboxy-5-ureidoimidazoline decarboxylase (EC 4.1.1.97). Genes: ENSPKIG00000008419.1 (A0A3B3S6H7)
  5-hydroxy-2-oxo-4-ureido-2,5-dihydro-1H-imidazole-5-carboxylate + H(+) = (S)-allantoin + CO2 [RHEA:26301]
